L-threonine biosynthesis in Rheinheimera nanhaiensis E407-8

Class: Amino-acid biosynthesis. Proteins placed by automatic annotation (unreviewed entries).

Sub-pathway: L-threonine from L-aspartate
Step 1 of 5: aspartate kinase (EC 2.7.2.4). Genes: lysC (RNAN_3243, I1E1P6)
  L-aspartate + ATP = 4-phospho-L-aspartate + ADP [RHEA:23776]
Step 1 of 5: aspartate kinase (EC 2.7.2.4); homoserine dehydrogenase (EC 1.1.1.3). Genes: thrA (RNAN_0288, I1DTE7)
  L-aspartate + ATP = 4-phospho-L-aspartate + ADP [RHEA:23776]
  L-homoserine + NAD(+) = L-aspartate 4-semialdehyde + NADH + H(+) [RHEA:15757]
  L-homoserine + NADP(+) = L-aspartate 4-semialdehyde + NADPH + H(+) [RHEA:15761]
Step 2 of 5: aspartate-semialdehyde dehydrogenase (EC 1.2.1.11). Genes: asd (RNAN_1571, I1DX13)
  L-aspartate 4-semialdehyde + phosphate + NADP(+) = 4-phospho-L-aspartate + NADPH + H(+) [RHEA:24284]
Step 3 of 5: homoserine dehydrogenase (EC 1.1.1.3). Genes: metL (RNAN_0144, I1DT03)
  L-homoserine + NAD(+) = L-aspartate 4-semialdehyde + NADH + H(+) [RHEA:15757]
  L-homoserine + NADP(+) = L-aspartate 4-semialdehyde + NADPH + H(+) [RHEA:15761]
Step 4 of 5: homoserine kinase (EC 2.7.1.39). Genes: thrB (RNAN_0289, I1DTE8)
  L-homoserine + ATP = O-phospho-L-homoserine + ADP + H(+) [RHEA:13985]
Step 5 of 5: threonine synthase (EC 4.2.3.1). Genes: thrC (RNAN_0290, I1DTE9)
  O-phospho-L-homoserine + H2O = L-threonine + phosphate [RHEA:10840]
